699041.3 (emmamglass/ProbioticsAndWomensHealth): Alanine, aspartate and glutamate metabolism
Organism: Corynebacterium hindlerae
20 reactions and 24 genes.
The model file names no subsystems; reactions are grouped by the subsystem or pathway that their identifiers have in BiGG, VMH, KEGG or MetaCyc, so a group may be only a fragment of its pathway.
Gene identifiers with a prefix, such as cei:CEPID_02625, appear to be sequence matches in KEGG and can belong to other species.

1. (S)-1-Pyrroline-5-Carboxylate:Nadp+ Oxidoreductase, EC 1.5.1.12
   1-Pyrroline-5-carboxylate + 2 H2O + NADP <=> NADPH + L-Glutamate + H+  (cytosol)
   Genes: cei:CEPID_02625

2. Glutamate Dehydrogenase 2, EC 1.4.1.3, 1.4.1.4
   H2O + NADP + L-Glutamate <=> NADPH + NH3 + 2-Oxoglutarate + H+  (cytosol)
   Genes: cei:CEPID_08025 or bso:BSNT_08434

3. 2-oxoglutarate-glutamate aminotransferase, EC 2.6.1.1
   2-Oxoglutarate + L-Aspartate <=> L-Glutamate + Oxaloacetate  (cytosol)
   Genes: pmut:DPM13_18890

4. 1-Pyrroline-5-Carboxylate Dehydrogenase, EC 1.5.1.12
   2 H2O + NAD + 1-Pyrroline-5-carboxylate <=> NADH + L-Glutamate + H+  (cytosol)
   Genes: cei:CEPID_02625

5. Glutamate-Ammonia Ligase, EC 6.3.1.2
   ATP + NH3 + L-Glutamate => ADP + Phosphate + L-Glutamine + H+  (cytosol)
   Genes: cei:CEPID_08625 or cei:CEPID_08710

6. AS, EC 6.3.5.4
   L-Aspartate + L-Glutamine + H2O + ATP => AMP + L-Asparagine + PPi + L-Glutamate + 2 H+  (cytosol)
   Genes: cei:CEPID_08515

7. Glucosamine--Fructose-6-Phosphate Aminotransferase (Isomerizing), EC 2.6.1.16
   L-Glutamine + D-fructose-6-phosphate <=> L-Glutamate + D-Glucosamine phosphate  (cytosol)
   Genes: cei:CEPID_02360

8. Gaba Transaminase, EC 2.6.1.19
   GABA + 2-Oxoglutarate <=> L-Glutamate + 4-Oxobutanoate  (cytosol)
   Genes: csta:CSTAT_03615

9. ALT, EC 2.6.1.2
   2-Oxoglutarate + L-Alanine <=> Pyruvate + L-Glutamate  (cytosol)
   Genes: cei:CEPID_11370

10. GOGAT, EC 1.4.1.13
   NADP + 2 L-Glutamate <=> NADPH + 2-Oxoglutarate + L-Glutamine + H+  (cytosol)
   Genes: bso:BSNT_08434

11. 2-Oxoglutaramate amidohydrolase, EC 3.5.1.-, 3.5.1.111, 3.5.1.3
   2-Oxoglutaramate + H2O <=> NH3 + 2-Oxoglutarate  (cytosol)
   Genes: elim:B2M23_17445

12. GLUN, EC 3.5.1.2, 3.5.1.38, 6.3.5.4
   H2O + L-Glutamine => NH3 + L-Glutamate  (cytosol)
   Genes: haxi:HAALTHF_04080n or cei:CEPID_06895 or cei:CEPID_06890

13. Succinate-Semialdehyde Dehydrogenase (Nad(P)+), EC 1.2.1.16, 1.2.1.79
   4-Oxobutanoate + H2O + NADP <=> Succinate + NADPH + 2 H+  (cytosol)
   Genes: cei:CEPID_12430 or cei:CEPID_11870 or cfc:CFLV_03315 or cax:CATYP_07045

14. Succinate-semialdehyde dehydrogenase, EC 1.2.1.16, 1.2.1.24
   H2O + NAD + 4-Oxobutanoate <=> NADH + Succinate + 2 H+  (cytosol)
   Genes: cei:CEPID_12430 or cei:CEPID_11870 or cfc:CFLV_03315 or cax:CATYP_07045

15. ASNN, EC 3.5.1.1, 3.5.1.38
   H2O + L-Asparagine => NH3 + L-Aspartate  (cytosol)
   Genes: cei:CEPID_07885 or cei:CEPID_08280

16. ARGSS, EC 6.3.4.5
   Citrulline + ATP + L-Aspartate => L-Argininosuccinate + PPi + AMP + 2 H+  (cytosol)
   Genes: cei:CEPID_05850

17. 2-(Nomega-L-arginino)succinate arginine-lyase (fumarate-forming), EC 4.3.2.1
   L-Argininosuccinate <=> L-Arginine + Fumarate  (cytosol)
   Genes: cdp:CD241_1105

18. L-Aspartate ammonia-lyase, EC 3.5.1.38, 4.3.1.1
   L-Aspartate <=> NH3 + Fumarate  (cytosol)
   Genes: cei:CEPID_06460

19. L-ASPARTATE-OXIDASE-RXN, EC 1.4.3.16, 1.4.3.2
   H2O + O2 + L-Aspartate => NH3 + H2O2 + Oxaloacetate  (cytosol)
   Genes: cxe:FOB82_00445

20. 2-Oxosuccinamate amidohydrolase, EC 3.5.1.-, 3.5.1.3
   2-Oxosuccinamate + H2O <=> NH3 + Oxaloacetate  (cytosol)
   Genes: elim:B2M23_17445